Pathway: Penicillin and cephalosporin biosynthesis - Microbacterium schleiferi
KEGG pathway msf00311
Organism: Microbacterium schleiferi (Prokaryotes > Bacteria > Actinomycetota > Microbacterium)
The steps and any description are KEGG's general ones. This genome's genes are matched to them by orthology.
Class: Metabolism > Biosynthesis of other secondary metabolites

Penicillins (Penams) and cephalosporins (cephems) are beta-lactam antibiotics containing 6-aminopenicillanate (6-APA) and 7-aminocephalosporanate (7-ACA) nuclei, respectively. 6-APA and 7-ACA are key intermediates for a variety of semisynthetic penicillin and cephalosporin derivatives. Penicillins are produced only by fungi, while cephalosporins (including cephamycins) are produced by fungi and bacteria. Both antibiotics are synthesized from L-2-aminoadipate, L-cysteine and L-valine through a common pathway. It starts with the condensation of these three amino acids by the non-ribosomal peptide synthetase to form the tripeptide delta-(L-2-aminoadipyl)-L-cysteinyl-D-valine (ACV). The linear ACV tripeptide is then converted to bicyclic isopenicillin N by isopenicillin N synthase, in which the beta-lactam ring is formed. Isopenicillin N is the branch point of penicillin and cephalosporin pathways.

Reactions
* Cephalosporin C => Deacetylcephalosporin C. Cephalosporin C + H2O <=> Deacetylcephalosporin C + Acetate (R03062, EC 3.1.1.41). Catalysed by cephalosporin-C deacetylase: IT882_03210.
* Penicillin => 6-Aminopenicillanate. Penicillin + H2O <=> Carboxylate + 6-Aminopenicillanate (R02170, EC 3.5.1.11). Catalysed by penicillin G amidase: IT882_00230.
